Predicted complex AFDN-N4BP3
Organism: Homo sapiens
Complex Portal accession: CPX-23039

Components:
1. N4BP3 (NEDD4-binding protein 3, UniProt O15049)
2. AFDN (Afadin, UniProt P55196)

hu.MAP: huMAP3_01697.1
Evidence: machine learning method evidence used in automatic assertion (ECO:0008004)